Organism: Petunia axillaris
Source: MapMan bin assignment (PLAZA 5.0)

Genes assigned to this bin (2):
- Peaxi162Scf00715g00116
- Peaxi162Scf00715g00117

MapMan bin: RNA processing > mRNA silencing > transacting siRNA pathway > regulatory protein (CLSY3/4)
Identifier: 16.9.1.2
Parent bin: RNA processing > mRNA silencing > transacting siRNA pathway
